Organism: Aegilops tauschii

Inferred computationally, by protein orthology, from the curated rice pathway; names of forms and residue numbers follow that pathway's proteins.

Steps in order:

Step 1. geranylgeranyl diphosphate+NADPH->dihydrogeranylgeranyl-PP+NADP+
Reaction: geranylgeranyl diphosphate + NADPH => dihydrogeranylgeranyl-PP + NADP+
Location: plastid stroma
Catalyst: LOC109757451, oxidoreductase activity, acting on the CH-CH group of donors, NAD or NADP as acceptor (EC 1.3.1)
Where:
  geranylgeranyl diphosphate = 2-trans,6-trans,10-trans-geranylgeranyl diphosphate
Leads to: step 2

Step 2. dihydrogeranylgeranyl-PP+NADPH->tetrahydrogeranylgeranyl-PP+NADP+
Reaction: NADPH + dihydrogeranylgeranyl-PP => tetrahydrogeranylgeranyl-PP + NADP+
Location: plastid stroma
Catalyst: LOC109757451, oxidoreductase activity, acting on the CH-CH group of donors, NAD or NADP as acceptor (EC 1.3.1)
Leads to: step 3

Step 3. tetrahydrogeranylgeranyl-PP+NADPH->phytyl-PP+NADP+
Reaction: tetrahydrogeranylgeranyl-PP + NADPH => phytyl-PP + NADP+
Location: plastid stroma
Catalyst: LOC109757451, oxidoreductase activity, acting on the CH-CH group of donors, NAD or NADP as acceptor (EC 1.3.1)
Where:
  phytyl-PP = (E)-3,7,11,15-tetramethylhexadec-2-en-1-yl diphosphate

Members (1): LOC109757451

Name of the pathway: Phytyl-PP biosynthesis
Plant Reactome R-ATA-1119602; GO: phytyl diphosphate biosynthetic process (GO:0033521)

Part of: Secondary metabolism